Glycine biosynthesis in Micromonospora echinofusca

Class: Amino-acid biosynthesis. Proteins placed by automatic annotation (unreviewed entries).

Sub-pathway: glycine from L-serine
Step 1 of 1: glycine hydroxymethyltransferase (EC 2.1.2.1). Genes: glyA (GA0070610_0673, A0A1C5G3L3), glyA (GA0070610_2304, A0A1C5G8I9)
  (6R)-5,10-methylene-5,6,7,8-tetrahydrofolate + glycine + H2O = (6S)-5,6,7,8-tetrahydrofolate + L-serine [RHEA:15481]
